A KEGG organism pathway
Organism: Candidatus Kinetoplastidibacterium desouzai (Prokaryotes > Bacteria > Betaproteobacteria > Kinetoplastidibacterium)
The steps and any description are KEGG's general ones. This genome's genes are matched to them by orthology.

[Reaction sequence 1]
Step 1: D-Fructose 6-phosphate + D-Glyceraldehyde 3-phosphate <=> D-Erythrose 4-phosphate + D-Xylulose 5-phosphate (R01067, EC 2.2.1.1). Catalysed by transketolase: CDSE_0346.
Step 2: D-Erythrose 4-phosphate + D-Fructose 6-phosphate <=> Sedoheptulose 7-phosphate + D-Glyceraldehyde 3-phosphate. Sedoheptulose 7-phosphate + D-Glyceraldehyde 3-phosphate <=> D-Erythrose 4-phosphate + D-Fructose 6-phosphate (R08575, EC 2.2.1.2). Catalysed by transaldolase: CDSE_0364.
Step 3: Sedoheptulose 7-phosphate + D-Glyceraldehyde 3-phosphate <=> D-Ribose 5-phosphate + D-Xylulose 5-phosphate (R01641, EC 2.2.1.1). Catalysed by transketolase: CDSE_0346.
Step 4: D-Xylulose 5-phosphate <=> D-Ribulose 5-phosphate. D-Ribulose 5-phosphate <=> D-Xylulose 5-phosphate (R01529, EC 5.1.3.1). Catalysed by ribulose-phosphate 3-epimerase: CDSE_0255.
Step 5: D-Ribulose 5-phosphate <=> D-Ribose 5-phosphate. D-Ribose 5-phosphate <=> D-Ribulose 5-phosphate (R01056, EC 5.3.1.6). Catalysed by ribose 5-phosphate isomerase A: CDSE_0427.

[Further reactions]
D-Fructose 1,6-bisphosphate <=> D-Glyceraldehyde 3-phosphate. D-Fructose 1,6-bisphosphate <=> Glycerone phosphate + D-Glyceraldehyde 3-phosphate (R01068, EC 4.1.2.13). Catalysed by fructose-bisphosphate aldolase, class II: CDSE_0351.
D-Ribose 5-phosphate <=> 5-Phospho-alpha-D-ribose 1-diphosphate. ATP + D-Ribose 5-phosphate <=> AMP + 5-Phospho-alpha-D-ribose 1-diphosphate (R01049, EC 2.7.6.1). Catalysed by ribose-phosphate pyrophosphokinase: CDSE_0315.
D-Fructose 1,6-bisphosphate => D-Fructose 6-phosphate. D-Fructose 1,6-bisphosphate + H2O <=> D-Fructose 6-phosphate + Orthophosphate (R00762, EC 3.1.3.11). Catalysed by fructose-1,6-bisphosphatase I: CDSE_0624.
alpha-D-Ribose 1-phosphate <=> D-Ribose 5-phosphate (R01057, EC 5.4.2.2). Catalysed by phosphomannomutase / phosphoglucomutase: CDSE_0307.

[Compounds on the reference map, across all species]
Pyruvate; D-Glucose; D-Fructose 6-phosphate; D-Ribose 5-phosphate; D-Glyceraldehyde 3-phosphate; 5-Phospho-alpha-D-ribose 1-diphosphate; D-Ribose; 3-Phospho-D-glycerate; D-Glucono-1,5-lactone; D-Ribulose 5-phosphate; 2-Dehydro-3-deoxy-D-gluconate; beta-D-Glucose; D-Xylulose 5-phosphate; D-Gluconic acid; D-Glycerate; D-Erythrose 4-phosphate; 6-Phospho-D-gluconate; D-Fructose 1,6-bisphosphate; D-Glyceraldehyde; alpha-D-Ribose 1-phosphate; 2-Phospho-D-glycerate; alpha-D-Glucose 6-phosphate; 2-Deoxy-D-ribose 1-phosphate; 2-Deoxy-D-ribose 5-phosphate; D-Ribose 1,5-bisphosphate; beta-D-Glucose 6-phosphate; D-Ribulose 1,5-bisphosphate; 6-Phospho-2-dehydro-D-gluconate; D-Glucono-1,5-lactone 6-phosphate; Deoxyribose; Sedoheptulose; 2-Amino-2-deoxy-D-gluconate; 2-Dehydro-3-deoxy-6-phospho-D-gluconate; Sedoheptulose 7-phosphate; D-arabino-Hex-3-ulose 6-phosphate; 2-Keto-D-gluconic acid; D-Glucosaminate-6-phosphate

Name of this pathway: Pentose phosphate pathway - Candidatus Kinetoplastidibacterium desouzai
KEGG pathway kde00030
Class: Metabolism > Carbohydrate metabolism

The pentose phosphate pathway is a process of glucose turnover that produces NADPH as reducing equivalents and pentoses as essential parts of nucleotides. There are two different phases in the pathway. One is irreversible oxidative phase in which glucose-6P is converted to ribulose-5P by oxidative decarboxylation, and NADPH is generated. The other is reversible non-oxidative phase in which phosphorylated sugars are interconverted to generate xylulose-5P, ribulose-5P, and ribose-5P. Phosphoribosyl pyrophosphate (PRPP) formed from ribose-5P is an activated compound used in the biosynthesis of histidine and purine/pyrimidine nucleotides. This pathway map also shows the Entner-Doudoroff pathway where 6-P-gluconate is dehydrated and then cleaved into pyruvate and glyceraldehyde-3P.

[Modules complete in this genome]
PRPP biosynthesis, ribose-5P => PRPP (M00005)
Pentose phosphate pathway, non-oxidative phase, fructose-6P => ribose-5P (M00007)

[Related pathways]
Glycolysis / Gluconeogenesis; Pentose and glucuronate interconversions; Galactose metabolism; Purine metabolism; Pyrimidine metabolism; Histidine metabolism; Glyoxylate and dicarboxylate metabolism; Vitamin B6 metabolism
